Tyrosine, Tryptophan, and Phenylalanine Metabolism in Streptomyces scopuliridis RB72 NRRL B 24574
Subsystem of EMBL GEMs Streptomyces scopuliridis RB72 NRRL B 24574, a genome-scale metabolic model of Streptomyces scopuliridis RB72 NRRL B 24574. It holds 20 reactions and 26 genes.
The model file names no subsystems; reactions are grouped by the subsystem or pathway that their identifiers have in BiGG, VMH, KEGG or MetaCyc, so a group may be only a fragment of its pathway.

1. 3-deoxy-D-arabino-heptulosonate 7-phosphate synthetase (DDPA), EC 2.5.1.54
   D-Erythrose 4-phosphate + H2O + Phosphoenolpyruvate → 2-Dehydro-3-deoxy-D-arabino-heptonate 7-phosphate + Phosphate  (cytosol)
   Genes: OG949_RS27735

2. 3-dehydroquinate synthase (DHQS), EC 4.2.3.4
   2-Dehydro-3-deoxy-D-arabino-heptonate 7-phosphate → 3-Dehydroquinate + Phosphate  (cytosol)
   Genes: aroB

3. 3-dehydroquinate dehydratase, irreversible (DHQTi), EC 4.2.1.10
   3-Dehydroquinate → 3-Dehydroshikimate + H2O  (cytosol)
   Genes: aroQ

4. Shikimate dehydrogenase (SHK3Dr), EC 1.1.1.282
   3-Dehydroshikimate + H+ + NADPH ⇌ NADP+ + Shikimate  (cytosol)
   Genes: WP_051746419.1

5. Shikimate kinase (SHKK), EC 2.7.1.71
   ATP + Shikimate → ADP + H+ + Shikimate 5-phosphate  (cytosol)
   Genes: WP_051746425.1

6. 3-phosphoshikimate 1-carboxyvinyltransferase (PSCVT), EC 2.5.1.19
   Phosphoenolpyruvate + Shikimate 5-phosphate ⇌ 5-O-(1-Carboxyvinyl)-3-phosphoshikimate + Phosphate  (cytosol)
   Genes: aroA or WP_030354925.1

7. Chorismate synthase (CHORS), EC 4.2.3.5
   5-O-(1-Carboxyvinyl)-3-phosphoshikimate → Chorismate + Phosphate  (cytosol)
   Genes: aroC

8. Anthranilate synthase (ANS), EC 4.1.3.27
   Chorismate + L-Glutamine → Anthranilate + L-Glutamate + H+ + Pyruvate  (cytosol)
   Genes: OG949_RS28120 or OG949_RS30435 or WP_030355866.1

9. Anthranilate phosphoribosyltransferase (ANPRT), EC 2.4.2.18
   Anthranilate + 5-Phospho-alpha-D-ribose 1-diphosphate → Diphosphate + N-(5-Phospho-D-ribosyl)anthranilate  (cytosol)
   Genes: WP_030355416.1 or WP_030355866.1

10. Phosphoribosylanthranilate isomerase (irreversible) (PRAIi), EC 5.3.1.24
   N-(5-Phospho-D-ribosyl)anthranilate → 1-(2-Carboxyphenylamino)-1-deoxy-D-ribulose 5-phosphate  (cytosol)
   Genes: WP_030353545.1

11. Indole-3-glycerol-phosphate synthase (IGPS), EC 4.1.1.48
   1-(2-Carboxyphenylamino)-1-deoxy-D-ribulose 5-phosphate + H+ → C'-(3-Indolyl)-glycerol 3-phosphate + CO2 + H2O  (cytosol)
   Genes: trpC or WP_030355871.1

12. Tryptophan synthase (indoleglycerol phosphate) (TRPS1), EC 4.2.1.20
   C'-(3-Indolyl)-glycerol 3-phosphate + L-Serine → Glyceraldehyde 3-phosphate + H2O + L-Tryptophan  (cytosol)
   Genes: trpB and WP_030353559.1

13. Tryptophan synthase (indoleglycerol phosphate) (TRPS3), EC 4.2.1.20
   C'-(3-Indolyl)-glycerol 3-phosphate → Glyceraldehyde 3-phosphate + Indole  (cytosol)
   Genes: trpB and WP_030353559.1

14. Tryptophan synthase (indole) (TRPS2), EC 4.2.1.20
   Indole + L-Serine → H2O + L-Tryptophan  (cytosol)
   Genes: trpB and WP_030353559.1

15. Phenylalanine transaminase (PHETA1), EC 2.6.1.9
   2-Oxoglutarate + L-Phenylalanine ⇌ L-Glutamate + Phenylpyruvate  (cytosol)
   Genes: WP_030350497.1 or WP_030351416.1 or WP_030355320.1 or OG949_RS31445

16. Tyrosine transaminase (TYRTA), EC 2.6.1.1, 2.6.1.5, 2.6.1.57
   2-Oxoglutarate + L-Tyrosine ⇌ 3-(4-Hydroxyphenyl)pyruvate + L-Glutamate  (cytosol)
   Genes: WP_030350497.1 or WP_030351416.1 or OG949_RS31445

17. Chorismate mutase (CHORM), EC 5.4.99.5
   Chorismate → Prephenate  (cytosol)
   Genes: aroH or WP_051746146.1 or WP_078490902.1

18. Prephenate dehydrogenase (PPND), EC 1.3.1.12
   NAD+ + Prephenate → 3-(4-Hydroxyphenyl)pyruvate + CO2 + NADH  (cytosol)
   Genes: WP_030354925.1 or WP_051746146.1

19. Prephenate dehydratase (PPNDH), EC 4.2.1.91
   H+ + Prephenate → CO2 + H2O + Phenylpyruvate  (cytosol)
   Genes: pheA

20. Indole 3 pyruvate decarboxylase (INDPYRD), EC 4.1.1.74
   H+ + Indolepyruvate ⇌ CO2 + Indole 3 acetaldehyde  (cytosol)
   Genes: WP_051746431.1

Genes: WP_030355416.1, WP_030355866.1, OG949_RS28120, OG949_RS30435, aroH, WP_051746146.1, WP_078490902.1, aroC, OG949_RS27735, aroB, aroQ, trpC, WP_030355871.1, WP_051746431.1, WP_030350497.1, WP_030351416.1, WP_030355320.1, OG949_RS31445, WP_030354925.1, pheA, WP_030353545.1, aroA, WP_051746419.1, WP_051746425.1, trpB, WP_030353559.1